One subsystem of EMBL GEMs Kerstersia gyiorum CG1, a genome-scale metabolic model of Kerstersia gyiorum CG1: 10 reactions and 12 genes.
The model file names no subsystems; reactions are grouped by the subsystem or pathway that their identifiers have in BiGG, VMH, KEGG or MetaCyc, so a group may be only a fragment of its pathway.

reaction | equation | compartment | EC | gene rule | PMID
D-serine dehydrogenase | NADP+ + D-Serine <=> 2-Aminomalonate semialdehyde + H+ + NADPH | cytosol | - | ACEW7X_RS06515 [WP_068368624_1] | -
L-serine dehydrogenase | NADP+ + L-Serine <=> 2-Aminomalonate semialdehyde + H+ + NADPH | cytosol | 1.1.1.276 | ACEW7X_RS06515 [WP_068368624_1] or WP_068370528.1 | -
Glycerate kinase | ATP + (R)-Glycerate => D-Glycerate 2-phosphate + ADP + H+ | cytosol | 2.7.1.31 | WP_068367330.1 | -
Phosphoglycerate dehydrogenase | 3-Phospho-D-glycerate + NAD+ => 3-Phosphohydroxypyruvate + H+ + NADH | cytosol | 1.1.1.95 | serA [WP_068367354_1] | -
Phosphoserine transaminase | 3-Phosphohydroxypyruvate + L-Glutamate => 2-Oxoglutarate + O-Phospho-L-serine | cytosol | 2.6.1.52 | WP_068366272.1 | -
Phosphoserine phosphatase (L-serine) | H2O + O-Phospho-L-serine => Phosphate + L-Serine | cytosol | 3.1.3.3 | WP_068366874.1 or ACEW7X_RS06430 [WP_068368663_1] | -
Glycine hydroxymethyltransferase, reversible | L-Serine + 5,6,7,8-Tetrahydrofolate <=> Glycine + H2O + 5,10-Methylenetetrahydrofolate | cytosol | 2.1.2.1 | WP_068367205.1 or glyA [WP_068372675_1] | -
Glycine C-acetyltransferase | Acetyl-CoA + Glycine <=> L-2-Amino-3-oxobutanoate + CoA | cytosol | 2.3.1.37 | - | -
L-serine deaminase | L-Serine => Ammonium + Pyruvate | cytosol | 4.3.1.19 | ilvA [WP_068367328_1] or ACEW7X_RS10610 [WP_083969569_1] | -
D-serine deaminase | D-Serine => Ammonium + Pyruvate | cytosol | 4.3.1.18 | WP_068375185.1 | -

Genes: ACEW7X_RS06515, WP_068367205.1, glyA, WP_068367330.1, WP_068370528.1, serA, WP_068366272.1, WP_068366874.1, ACEW7X_RS06430, WP_068375185.1, ilvA, ACEW7X_RS10610

Subsystem: Glycine and Serine Metabolism